Flp/Tad pili in Mogibacterium diversum CCUG 47132

Genome GCF_002998925.1 (Clostridia); 3 of 12 orthologous groups present.

- CpaF, Flp/Tad pilus assembly ATPase CpaF/TadA (COG4962): C5Q96_RS01855 (WP_245905582.1, 418 aa)
- TadB, Flp/Tad pilus assembly platform protein TadB (COG4965): C5Q96_RS01860 (WP_106056665.1, 287 aa)
- TadC, Flp/Tad pilus assembly platform protein TadC (COG2064): C5Q96_RS01865 (WP_106056667.1, 328 aa)
Not found in this genome: CpaA (COG4960), CpaB (COG3745), CpaC (COG4964), CpaE (COG4963), Flp (COG3847), RcpB (COG6008), TadD (COG5010), TadE (COG4961), TadF (COG6007)
